EMBL GEMs Enteractinococcus helveticum UASWS1574: Cysteine Metabolism
Organism: Enteractinococcus helveticum UASWS1574
11 reactions and 11 genes.
The model file names no subsystems; reactions are grouped by the subsystem or pathway that their identifiers have in BiGG, VMH, KEGG or MetaCyc, so a group may be only a fragment of its pathway.

reaction | equation | compartment | EC | gene rule | PMID
AMPTASECG: Alanyl aminopeptidase (cys-gly) | Cys-Gly + H2O => L-Cysteine + Glycine | cytosol | 3.4.13.18 | WP_043058510.1 or WP_082911670.1 | -
AHSERL4: Cysteine synthase  Thiosulfate | O-Acetyl-L-serine + Reduced thioredoxin + Thiosulfate <=> Acetate + L-Cysteine + H+ + Sulfite + Oxidized thioredoxin | cytosol | 2.5.1.47, 2.5.1.49, 4.2.99.8 | WP_043055970.1 | -
SULR: Sulfite reductase  NADPH2 | 5 H+ + 3 NADPH + Sulfite => 3 H2O + Hydrogen sulfide + 3 NADP+ | cytosol | 1.8.1.2 | WP_043055864.1 | -
CYSS: Cysteine synthase | O-Acetyl-L-serine + Hydrogen sulfide => Acetate + L-Cysteine + H+ | cytosol | 2.5.1.65 | WP_043055970.1 or WP_043057236.1 | -
CYSS_2: Cysteine synthase | O-Acetyl-L-serine + Hydrogen sulfide => Acetate + L-Cysteine | cytosol | 2.5.1.47, 2.5.1.65 | WP_043055970.1 | -
SADT2: Sulfate adenyltransferase | ATP + GTP + H2O + Sulfate => Adenosine 5'-phosphosulfate + GDP + Phosphate + Diphosphate | cytosol | 2.7.7.4 | WP_043058747.1 | -
ADSK: Adenylyl-sulfate kinase | Adenosine 5'-phosphosulfate + ATP => ADP + H+ + 3'-Phosphoadenylyl sulfate | cytosol | 2.7.1.25 | WP_052499965.1 | -
PAPSR: Phosphoadenylyl-sulfate reductase (thioredoxin) | 3'-Phosphoadenylyl sulfate + Reduced thioredoxin => 2 H+ + Adenosine 3',5'-bisphosphate + Sulfite + Oxidized thioredoxin | cytosol | 1.8.4.8 | WP_043055360.1 or WP_043058674.1 | -
BPNT: 3',5'-bisphosphate nucleotidase | H2O + Adenosine 3',5'-bisphosphate => AMP + Phosphate | cytosol | 3.1.3.7 | - | -
SERAT: Serine O-acetyltransferase | Acetyl-CoA + L-Serine <=> O-Acetyl-L-serine + CoA | cytosol | 2.3.1.30 | WP_043055969.1 | -
SLCYSS: O-acetyl-L-serine sulfhydrylase | O-Acetyl-L-serine + Thiosulfate => Acetate + S-Sulfo-L-cysteine | cytosol | 2.5.1.47 | WP_043055970.1 or WP_043057058.1 | -

Genes: WP_052499965.1, WP_043055970.1, WP_043058510.1, WP_082911670.1, WP_043057236.1, WP_043055360.1, WP_043058674.1, WP_043058747.1, WP_043055969.1, WP_043057058.1, WP_043055864.1